L-arginine biosynthesis in Candidatus Providencia siddallii

Class: Amino-acid biosynthesis. Proteins placed by automatic annotation (unreviewed entries).

Sub-pathway: carbamoyl phosphate from bicarbonate
Step 1 of 1: carbamoyl-phosphate synthase (glutamine-hydrolyzing) (EC 6.3.5.5). Genes: carA (SOFFGTOCOR_0042, A0A0M6W6N1)
  hydrogencarbonate + L-glutamine + 2 ATP + H2O = carbamoyl phosphate + L-glutamate + 2 ADP + phosphate + 2 H(+) [RHEA:18633]
  L-glutamine + H2O = L-glutamate + NH4(+) [RHEA:15889]
Step 1 of 1: carbamoyl-phosphate synthase (glutamine-hydrolyzing) (EC 6.3.5.5); carbamoyl-phosphate synthase (ammonia) (EC 6.3.4.16). Genes: carB (SOFFGTOCOR_0043, A0A0M6W6K3)
  hydrogencarbonate + L-glutamine + 2 ATP + H2O = carbamoyl phosphate + L-glutamate + 2 ADP + phosphate + 2 H(+) [RHEA:18633]
  hydrogencarbonate + NH4(+) + 2 ATP = carbamoyl phosphate + 2 ADP + phosphate + 2 H(+) [RHEA:18029]
